RNA biosynthesis > transcriptional regulation > MYB  transcription factor superfamily > transcription factor (GARP)
Eragrostis curvula, MapMan bin assignment (PLAZA 5.0)

Identifier: 15.5.2.3
Parent bin: RNA biosynthesis > transcriptional regulation > MYB  transcription factor superfamily

Genes assigned to this bin (48):
EJB05_00661 EJB05_00663 EJB05_00716 EJB05_04299 EJB05_04318 EJB05_05602 EJB05_06794 EJB05_06823 EJB05_08142 EJB05_10490 EJB05_12933 EJB05_13986 EJB05_14001 EJB05_19223 EJB05_19600 EJB05_19632 EJB05_23989 EJB05_24543 EJB05_25305 EJB05_31187 EJB05_31214 EJB05_32807 EJB05_36086 EJB05_36111 EJB05_37386
EJB05_37401 EJB05_39440 EJB05_40047 EJB05_41045 EJB05_41075 EJB05_41158 EJB05_41173 EJB05_41858 EJB05_41906 EJB05_41932 EJB05_42490 EJB05_42519 EJB05_42921 EJB05_44255 EJB05_44264 EJB05_48931 EJB05_48990 EJB05_49706 EJB05_49725 EJB05_49909 EJB05_49923 EJB05_54093 EJB05_57623
